Organism: Pseudomonas laurentiana. Proteins placed by automatic annotation (unreviewed entries).

Member: ribonucleoside-diphosphate reductase (EC 1.17.4.1). Genes: G3O07_05140 (A0A6I5RMQ5), G3O07_05135 (A0A6I5RNT3)
  a 2'-deoxyribonucleoside 5'-diphosphate + [thioredoxin]-disulfide + H2O = a ribonucleoside 5'-diphosphate + [thioredoxin]-dithiol [RHEA:23252]

Pathway: DNA replication (genetic information processing) in Pseudomonas laurentiana.
